rosmarinic acid biosynthesis I

Organism: Rosa chinensis
Source: RchinensisCyc enzyme list, placed on PMN pathways by enzyme name (computationally predicted pathway/genome database)

Reactions in order:
1. L-phenylalanine => trans-cinnamate + ammonium (EC 4.3.1.25, 4.3.1.24; PHENYLALANINE-AMMONIA-LYASE-RXN)
   enzyme: phenylalanine ammonia-lyase, encoded by RcHm_v2.0_Chr7g0212181, RcHm_v2.0_Chr3g0469861, RcHm_v2.0_Chr1g0363011
2. H+ + trans-cinnamate + dioxygen + NADPH => H2O + NADP+ + 4-coumarate (EC 1.14.13.11; TRANS-CINNAMATE-4-MONOOXYGENASE-RXN)
   enzyme: cinnamate 4-hydroxylase, encoded by RcHm_v2.0_Chr5g0073351, RcHm_v2.0_Chr4g0397741
3. 4-coumarate + coenzyme A + ATP => (E)-4-coumaroyl-CoA + AMP + diphosphate (EC 6.2.1.12; 4-COUMARATE--COA-LIGASE-RXN)
   enzyme: 4-coumarate--CoA ligase, encoded by RcHm_v2.0_Chr5g0057231, RcHm_v2.0_Chr5g0057421, RcHm_v2.0_Chr5g0057431, RcHm_v2.0_Chr5g0057541, RcHm_v2.0_Chr5g0057631, RcHm_v2.0_Chr1g0384231, RcHm_v2.0_Chr7g0218731, RcHm_v2.0_Chr2g0131501, RcHm_v2.0_Chr6g0304091, RcHm_v2.0_Chr3g0488561, RcHm_v2.0_Chr3g0488571, RcHm_v2.0_Chr4g0402711
4. (R+)-3-(4-hydroxyphenyl)lactate + (E)-4-coumaroyl-CoA => 4-coumaroyl-4'-hydroxyphenyllactate + coenzyme A (EC 2.3.1.-; RXN-7626)
   no enzyme is linked to this step in the database
5. 4-coumaroyl-4'-hydroxyphenyllactate + a reduced [NADPH-hemoprotein reductase] + dioxygen => 4-coumaroyl-3',4'-dihydroxyphenyllactate + an oxidized [NADPH-hemoprotein reductase] + H2O (EC 1.14.14.-; RXN-7630)
   no enzyme is linked to this step in the database
6. 4-coumaroyl-3',4'-dihydroxyphenyllactate + a reduced [NADPH-hemoprotein reductase] + dioxygen => rosmarinate + an oxidized [NADPH-hemoprotein reductase] + H2O (EC 1.14.14.-; RXN-7631)
   no enzyme is linked to this step in the database
7. 4-coumaroyl-4'-hydroxyphenyllactate + a reduced [NADPH-hemoprotein reductase] + dioxygen => caffeoyl-4'-hydroxyphenyllactate + an oxidized [NADPH-hemoprotein reductase] + H2O (EC 1.14.14.-; RXN-7628)
   no enzyme is linked to this step in the database
   follows step 4
8. caffeoyl-4'-hydroxyphenyllactate + a reduced [NADPH-hemoprotein reductase] + dioxygen => rosmarinate + an oxidized [NADPH-hemoprotein reductase] + H2O (EC 1.14.14.-; RXN-7629)
   no enzyme is linked to this step in the database
9. L-tyrosine + 2-oxoglutarate <=> 3-(4-hydroxyphenyl)pyruvate + L-glutamate (EC 2.6.1.1, 2.6.1.57, 2.6.1.5, 2.6.1.27; TYROSINE-AMINOTRANSFERASE-RXN)
   enzyme: aromatic-amino-acid transaminase, encoded by RcHm_v2.0_Chr5g0015051, RcHm_v2.0_Chr1g0324861
   enzyme: tyrosine aminotransferase, encoded by RcHm_v2.0_Chr2g0127431, RcHm_v2.0_Chr2g0127461, RcHm_v2.0_Chr2g0127471, RcHm_v2.0_Chr2g0127491, RcHm_v2.0_Chr5g0032401, RcHm_v2.0_Chr2g0137261, RcHm_v2.0_Chr4g0433291, RcHm_v2.0_Chr1g0375231
10. 3-(4-hydroxyphenyl)pyruvate + NAD(P)H + H+ => (R+)-3-(4-hydroxyphenyl)lactate + NAD(P)+ (EC 1.1.1.237; 1.1.1.222-RXN)
   enzyme: (R+)-3-(4-hydroxyphenyl)lactate:NADP+ oxidoreductase, encoded by RcHm_v2.0_Chr2g0138801, RcHm_v2.0_Chr2g0138891, RcHm_v2.0_Chr2g0138911

Genes (30): RcHm_v2.0_Chr7g0212181, RcHm_v2.0_Chr3g0469861, RcHm_v2.0_Chr1g0363011, RcHm_v2.0_Chr5g0073351, RcHm_v2.0_Chr4g0397741, RcHm_v2.0_Chr5g0057231, RcHm_v2.0_Chr5g0057421, RcHm_v2.0_Chr5g0057431, RcHm_v2.0_Chr5g0057541, RcHm_v2.0_Chr5g0057631, RcHm_v2.0_Chr1g0384231, RcHm_v2.0_Chr7g0218731, RcHm_v2.0_Chr2g0131501, RcHm_v2.0_Chr6g0304091, RcHm_v2.0_Chr3g0488561, RcHm_v2.0_Chr3g0488571, RcHm_v2.0_Chr4g0402711, RcHm_v2.0_Chr5g0015051, RcHm_v2.0_Chr2g0127431, RcHm_v2.0_Chr2g0127461, RcHm_v2.0_Chr2g0127471, RcHm_v2.0_Chr2g0127491, RcHm_v2.0_Chr5g0032401, RcHm_v2.0_Chr2g0137261, RcHm_v2.0_Chr1g0324861, RcHm_v2.0_Chr4g0433291, RcHm_v2.0_Chr1g0375231, RcHm_v2.0_Chr2g0138801, RcHm_v2.0_Chr2g0138891, RcHm_v2.0_Chr2g0138911

Identifier: PWY-5048
Pathway class: Rosmarinate Biosynthesis
Part of: superpathway of rosmarinic acid biosynthesis
Linked pathways: L-tyrosine -> rosmarinic acid biosynthesis II -> L-tyrosine biosynthesis II
Expected taxonomic range: Tracheophyta
Expected taxonomic range: Tracheophyta
References: PMID 12482446, 12721853, 16133208, 11943155, 5484678, 15284489

Summary (from the reference record of this pathway):
General background: Rosmarinic acid (RA) is an ester of caffeic acid and 3,4-dihydrophenyllactic acid and is widely spread in species of the Lamiaceae and Boraginaceae [PMID 12482446] but also occurs in lower plants such as ferns and hornworts [PMID 12721853]. Beside rosmarinic acid its 3'-O-β-glucoside (rosmarinic acid 3'-O-β-glucoside) has been identified in the hornwort Anthoceros agrestis [PMID 16133208] accumulating up to 1% of the cell dry weight. Other rosmarinic acid derivatives of biological importance are lithospermic acid, a conjugate of rosmarinic acid and caffeic acid, and lithospermic acid B a dimer of rosmarinic acid [PMID 12482446]. The biosynthesis of rosmarinic acid has been extensively studied for two reasons. Rosmarinic acid has been shown to be a useful compound with regard to medicine virtue and as food additive. In addition, RA is considered as a preformed, constitutively accumulated compound involved in the defense against microbes. The other reason was the challenge to unravel the interesting biosynthesis consisting of two parallel biosynthetic pathways that have to be regulated in a coordinated manner [PMID 11943155]. About the pathway: The first report about the biosynthetic route of rosmarinic acid was published in 1970 [PMID 5484678] demonstrating the involvement of two aromatic amino acids, L-tyrosine and L-phenylalanine in the biogenesis of rosmarinate. Since then the entire pathway has been elucidated, mostly in Coleus blumei (syn. Solenostemon scutellarioides - Lamiaceae family) including most of the involved enzymatic steps. Coumaroyl-CoA is one of the essential components being used for the assembly of rosmarinic acid. It is derived from L-phenylalanine in three well characterized enzymatic steps in plants catalyzed by L-phenylalanine-ammonia-lyase (PAL), cinnamic acid 4-hydroxylase (C4H) and 4-coumaric acid-CoA ligase (4CL) (compare phenylpropanoid biosynthesis, initial reactions). Some of those enzymes have been purified from lower plants like hornworts as well [PMID 12721853] indicating that the general biosynthetic route of rosmarinic acid seems to be identical in higher and lower plants. The other metabolic branch contributing to the biosynthesis of RA originates from L-tyrosine resulting in the formation of 4-hydroxyphenyllactate (4HPL). The two moieties of the parallel pathways are connected by rosmarinic acid synthase (RAS) catalyzing a transesterification reaction. The RAS accepted caffeoyl-CoA and 3,4-dihydroxyphenyllactic acid (DHPL) resulting in the formation of rosmarinic acid. It should be noted that only the R(+)-stereoisomer of 3,4-dihydroxyphenyllactic acid is accepted by the RAS. On the other side 4-coumaroyl-CoA and either DHPL or its monohydroxylated isomer, 4-hydroxyphenyllactic acid (pHPL) was converted to their corresponding coumaroyl-hydroxyphenyllactates. The enzymatic capability of RAS and the precedent enzyme hydroxypuruvate reductase [PMID 15284489] to accept different substrates (mono- or dihydroxylated forms of phenyllactates/phenylacetates) prompted the proposition for a potential second biosynthetic route for RA (rosmarinic acid biosynthesis II). The last steps in this pathway are catalyzed by two cytochrome P450 dependent monooxygenases introducing hydroxyl groups to the 3- and 3'-position of 4-coumaroyl-4'-hydroxyphenyllactate [PMID 11943155]. Whereas the 3-hydroxylation of this hydroxycinnamic acid ester has been established the 3'-hydroxylation has yet to be fully characterized.
